Organism: Streptococcus ferus. Proteins placed by automatic annotation (unreviewed entries).

Other members. Genes: NCTC12278_01039 (A0A2X3VZH8), mvaK1 (NCTC12278_01041, A0A2X3XZ90)

Pathway: isopentenyl diphosphate biosynthesis via mevalonate pathway (isoprenoid biosynthesis) in Streptococcus ferus.
